EMBL GEMs Lentzea guizhouensis DHS C013: Tyrosine, Tryptophan, and Phenylalanine Metabolism
Organism: Lentzea guizhouensis DHS C013
20 reactions and 25 genes.
The model file names no subsystems; reactions are grouped by the subsystem or pathway that their identifiers have in BiGG, VMH, KEGG or MetaCyc, so a group may be only a fragment of its pathway.

1. 3-deoxy-D-arabino-heptulosonate 7-phosphate synthetase (DDPA), EC 2.5.1.54
   D-Erythrose 4-phosphate + H2O + Phosphoenolpyruvate -> 2-Dehydro-3-deoxy-D-arabino-heptonate 7-phosphate + Phosphate  (cytosol)
   Genes: WP_065913465.1

2. 3-dehydroquinate synthase (DHQS), EC 4.2.3.4
   2-Dehydro-3-deoxy-D-arabino-heptonate 7-phosphate -> 3-Dehydroquinate + Phosphate  (cytosol)
   Genes: WP_065920528.1

3. 3-dehydroquinate dehydratase, irreversible (DHQTi), EC 4.2.1.10
   3-Dehydroquinate -> 3-Dehydroshikimate + H2O  (cytosol)
   Genes: WP_065920527.1

4. Shikimate dehydrogenase (SHK3Dr), EC 1.1.1.282
   3-Dehydroshikimate + H+ + NADPH <-> NADP+ + Shikimate  (cytosol)
   Genes: WP_065921901.1

5. Shikimate kinase (SHKK), EC 2.7.1.71
   ATP + Shikimate -> ADP + H+ + Shikimate 5-phosphate  (cytosol)
   Genes: WP_065920529.1

6. 3-phosphoshikimate 1-carboxyvinyltransferase (PSCVT), EC 2.5.1.19
   Phosphoenolpyruvate + Shikimate 5-phosphate <-> 5-O-(1-Carboxyvinyl)-3-phosphoshikimate + Phosphate  (cytosol)
   Genes: WP_071812633.1

7. Chorismate synthase (CHORS), EC 4.2.3.5
   5-O-(1-Carboxyvinyl)-3-phosphoshikimate -> Chorismate + Phosphate  (cytosol)
   Genes: WP_065921899.1

8. Anthranilate synthase (ANS), EC 4.1.3.27
   Chorismate + L-Glutamine -> Anthranilate + L-Glutamate + H+ + Pyruvate  (cytosol)
   Genes: WP_065916904.1 or WP_065921372.1

9. Anthranilate phosphoribosyltransferase (ANPRT), EC 2.4.2.18
   Anthranilate + 5-Phospho-alpha-D-ribose 1-diphosphate -> Diphosphate + N-(5-Phospho-D-ribosyl)anthranilate  (cytosol)
   Genes: WP_065913488.1

10. Phosphoribosylanthranilate isomerase (irreversible) (PRAIi), EC 5.3.1.24
   N-(5-Phospho-D-ribosyl)anthranilate -> 1-(2-Carboxyphenylamino)-1-deoxy-D-ribulose 5-phosphate  (cytosol)
   Genes: WP_065913147.1 or WP_065916897.1

11. Indole-3-glycerol-phosphate synthase (IGPS), EC 4.1.1.48
   1-(2-Carboxyphenylamino)-1-deoxy-D-ribulose 5-phosphate + H+ -> C'-(3-Indolyl)-glycerol 3-phosphate + CO2 + H2O  (cytosol)
   Genes: WP_065916906.1

12. Tryptophan synthase (indoleglycerol phosphate) (TRPS1), EC 4.2.1.20
   C'-(3-Indolyl)-glycerol 3-phosphate + L-Serine -> Glyceraldehyde 3-phosphate + H2O + L-Tryptophan  (cytosol)
   Genes: WP_065916907.1 and WP_065916908.1

13. Tryptophanase (L-tryptophan) (TRPAS2), EC 4.1.99.1
   H2O + L-Tryptophan <-> Indole + Ammonium + Pyruvate  (cytosol)
   Genes: WP_065920308.1

14. Tryptophan synthase (indole) (TRPS2), EC 4.2.1.20
   Indole + L-Serine -> H2O + L-Tryptophan  (cytosol)
   Genes: WP_065917400.1 or (WP_065916907.1 and WP_065916908.1)

15. Tryptophan synthase (indoleglycerol phosphate) (TRPS3), EC 4.2.1.20
   C'-(3-Indolyl)-glycerol 3-phosphate -> Glyceraldehyde 3-phosphate + Indole  (cytosol)
   Genes: WP_065916907.1 and WP_065916908.1

16. Phenylalanine transaminase (PHETA1), EC 2.6.1.9
   2-Oxoglutarate + L-Phenylalanine <-> L-Glutamate + Phenylpyruvate  (cytosol)
   Genes: WP_065914747.1 or WP_065915500.1 or WP_065915810.1 or WP_083267890.1

17. Tyrosine transaminase (TYRTA), EC 2.6.1.1, 2.6.1.5, 2.6.1.57
   2-Oxoglutarate + L-Tyrosine <-> 3-(4-Hydroxyphenyl)pyruvate + L-Glutamate  (cytosol)
   Genes: WP_065914747.1 or WP_065915810.1 or WP_083267890.1

18. Chorismate mutase (CHORM), EC 5.4.99.5
   Chorismate -> Prephenate  (cytosol)
   Genes: WP_065913218.1 or WP_071812497.1

19. Prephenate dehydrogenase (PPND), EC 1.3.1.12
   NAD+ + Prephenate -> 3-(4-Hydroxyphenyl)pyruvate + CO2 + NADH  (cytosol)
   Genes: WP_083268790.1

20. Prephenate dehydratase (PPNDH), EC 4.2.1.91
   H+ + Prephenate -> CO2 + H2O + Phenylpyruvate  (cytosol)
   Genes: WP_065915396.1